Pyruvate fermentation in Staphylococcus pseudintermedius

Class: Fermentation. Proteins placed by automatic annotation (unreviewed entries).

Sub-pathway: formate from pyruvate
Step 1 of 1: formate C-acetyltransferase (EC 2.3.1.54). Genes: pflB (EGV54_02530, A0A2A4EI81)
  formate + acetyl-CoA = pyruvate + CoA [RHEA:11844]
